Organism: Chara braunii
Source: MapMan bin assignment (PLAZA 5.0)

Multifunctional centrin (1):
CBR_g38498

Protein (1):
CBR_g3816

UV-damaged protein (UV-DDB) heterodimer (2):
CBR_g22343, CBR_g19725

MapMan bin: DNA damage response > nucleotide excision repair (NER) > global genome nucleotide excision repair (GG-NER)
Identifier: 14.6.1
Parent bin: DNA damage response > nucleotide excision repair (NER)
Child terms with annotated genes: DNA damage response > nucleotide excision repair (NER) > global genome nucleotide excision repair (GG-NER) > multifunctional centrin (CEN1/2) (1); DNA damage response > nucleotide excision repair (NER) > global genome nucleotide excision repair (GG-NER) > DNA repair protein (XPC) (1); DNA damage response > nucleotide excision repair (NER) > global genome nucleotide excision repair (GG-NER) > UV-damaged DNA-binding protein (UV-DDB) heterodimer (2)
